Mycolic acid biosynthesis in Streptomyces seoulensis

Class: Lipid metabolism. Proteins placed by automatic annotation (unreviewed entries).

Member: enoyl-[acyl-carrier-protein] reductase (NADH) (EC 1.3.1.9). Genes: fabI (D0Z67_05985, A0A4V0ZZ54)
  a 2,3-saturated acyl-[ACP] + NAD(+) = a (2E)-enoyl-[ACP] + NADH + H(+) [RHEA:10240]
